Pathway: mRNA surveillance pathway - Camelus ferus (Wild Bactrian camel)
KEGG pathway cfr03015
Organism: Camelus ferus (Wild Bactrian camel) (Eukaryotes > Animals > Mammals > Artiodactyla)
The steps and any description are KEGG's general ones. This genome's genes are matched to them by orthology.
Class: Genetic Information Processing > Translation

## Interactions and regulation (reference wiring, genes placed by orthology)
* Key: -> activation, -| inhibition, => induced expression, =| repressed expression, --- binding, -+- dissociation, ..> indirect effect, -/- lost interaction, ... state change.
* NCBP1 --- NCBP2L/NCBP2; UPF1
* NUDT21 --- CPSF7/CPSF6
* CLP1 --- PCF11
* the complex of FIP1L1 + CPSF3 + CPSF2 + CPSF1 + CPSF4L/CPSF4 --- the complex of WDR33 + WDR82 + PPP1CA/PPP1CB/PPP1CC + SSU72/102514252 [SSU72]/102521052 [SSU72]
* NXF1 group (NXF1, 102514126 [NXF], 102516338 [NXF], 116662257 [NXF]) --- NXT2/NXT1
* SYMPK --- the complex of CSTF1 + CSTF2T/CSTF2 + CSTF3
* MSI1/MSI2/DAZAP1 --- PABPC5 group (PABPC5, PABPC4, PABPC1L, PABPC4L, PABPC1, PABPC1L2B, 102504068 [PABPC])
* ETF1 --- the complex of UPF1 + UPF2 + UPF3A/UPF3B
* the complex of UPF1 + UPF2 + UPF3A/UPF3B --- GSPT2/GSPT1
* GSPT2/GSPT1 --- PABPC5 group
* SMG1 --- PPP2CB group (PPP2CB, PPP2CA, PPP2R1B, PPP2R1A, PPP2R2C, PPP2R2A, PPP2R2B, PPP2R3A, PPP2R3C, PPP2R3B, PPP2R5D, PPP2R5C, PPP2R5B, PPP2R5A, PPP2R5E); SMG7
* SMG1 -> UPF1 (phosphorylation, binding/association)
* SMG7 --- SMG5; UPF1
* SMG5 --- UPF1
* PPP2CB group --- SMG5; SMG6
* SMG6 --- UPF1
* HBS1L --- PELO

## Genes
* RNMT (102504344): mRNA cap guanine-N7 methyltransferase isoform X1 [K00565; EC 2.1.1.56]
* ETF1 (102518505): eukaryotic peptide chain release factor subunit 1 [K03265]
* GSPT2 (102507396): eukaryotic peptide chain release factor GTP-binding subunit ERF3B [K03267]
* GSPT1 (102513456): eukaryotic peptide chain release factor GTP-binding subunit ERF3A isoform X1 [K03267]
* PPP2R1B (102505057): serine/threonine-protein phosphatase 2A 65 kDa regulatory subunit A beta isoform isoform X1 [K03456]
* PPP2R1A (102509649): serine/threonine-protein phosphatase 2A 65 kDa regulatory subunit A alpha isoform [K03456]
* PPP2R2C (102509034): protein phosphatase 2, regulatory subunit B, gamma isoform X1 [K04354]
* PPP2R2A (102514622): serine/threonine-protein phosphatase 2A 55 kDa regulatory subunit B alpha isoform isoform X3 [K04354]
* PPP2R2B (102517457): serine/threonine-protein phosphatase 2A 55 kDa regulatory subunit B beta isoform isoform X3 [K04354]
* PPP2CB (102509650): serine/threonine-protein phosphatase 2A catalytic subunit beta isoform [K04382; EC 3.1.3.16]
* PPP2CA (106728419): serine/threonine-protein phosphatase 2A catalytic subunit alpha isoform [K04382; EC 3.1.3.16]
* SYMPK (102506715): LOW QUALITY PROTEIN: symplekin [K06100]
* PPP1CA (102505354): serine/threonine-protein phosphatase PP1-alpha catalytic subunit [K06269; EC 3.1.3.16]
* PPP1CB (102520782): serine/threonine-protein phosphatase PP1-beta catalytic subunit [K06269; EC 3.1.3.16]
* PPP1CC (102522874): serine/threonine-protein phosphatase PP1-gamma catalytic subunit isoform X1 [K06269; EC 3.1.3.16]
* PELO (102522401): protein pelota homolog [K06965]
* SMG1 (102521533): serine/threonine-protein kinase SMG1 isoform X1 [K08873; EC 2.7.11.1]
* SMG6 (102513178): telomerase-binding protein EST1A isoform X1 [K11124; EC 3.1.-.-]
* SMG5 (102511910): protein SMG5 isoform X1 [K11125]
* PPP2R3A (102512199): serine/threonine-protein phosphatase 2A regulatory subunit B'' subunit alpha isoform X3 [K11583]
* PPP2R3C (102517301): serine/threonine-protein phosphatase 2A regulatory subunit B'' subunit gamma isoform X1 [K11583]
* PPP2R3B (106728810): serine/threonine-protein phosphatase 2A regulatory subunit B'' subunit beta isoform X1 [K11583]
* PPP2R5D (102507729): serine/threonine-protein phosphatase 2A 56 kDa regulatory subunit delta isoform [K11584]
* PPP2R5C (102516402): serine/threonine-protein phosphatase 2A 56 kDa regulatory subunit gamma isoform isoform X3 [K11584]
* PPP2R5B (102520814): serine/threonine-protein phosphatase 2A 56 kDa regulatory subunit beta isoform isoform X1 [K11584]
* PPP2R5A (102520889): serine/threonine-protein phosphatase 2A 56 kDa regulatory subunit alpha isoform [K11584]
* PPP2R5E (102521749): serine/threonine-protein phosphatase 2A 56 kDa regulatory subunit epsilon isoform isoform X1 [K11584]
* DDX39B (102505253): spliceosome RNA helicase DDX39B [K12812; EC 5.6.2.7]
* ACIN1 (102516665): apoptotic chromatin condensation inducer in the nucleus isoform X1 [K12875]
* RBM8A (102518297): RNA-binding protein 8A isoform X1 [K12876]
* MAGOH (102519709): protein mago nashi homolog [K12877]
* MAGOHB (102521364): protein mago nashi homolog 2 [K12877]
* 102524572: LOW QUALITY PROTEIN: protein mago nashi homolog [K12877]
* ALYREF (102507187): THO complex subunit 4 [K12881]
* NCBP1 (102512866): nuclear cap-binding protein subunit 1 isoform X1 [K12882]
* NCBP2L (102507945): LOW QUALITY PROTEIN: nuclear cap-binding protein subunit 2-like [K12883]
* NCBP2 (102509965): nuclear cap-binding protein subunit 2 [K12883]
* EIF4A3 (102511422): LOW QUALITY PROTEIN: eukaryotic initiation factor 4A-III [K13025; EC 5.6.2.7]
* FUS (102513734): RNA-binding protein FUS isoform X1 [K13098]
* PNN (102515185): pinin [K13114]
* 102504068: polyadenylate-binding protein 4-like [K13126]
* PABPC5 (102507759): polyadenylate-binding protein 5 [K13126]
* PABPC4 (102509843): polyadenylate-binding protein 4 isoform X5 [K13126]
* PABPC1L (102513553): polyadenylate-binding protein 1-like isoform X1 [K13126]
* PABPC4L (102516289): polyadenylate-binding protein 4-like [K13126]
* PABPC1 (102519995): polyadenylate-binding protein 1 isoform X1 [K13126]
* PABPC1L2B (102523516): LOW QUALITY PROTEIN: polyadenylate-binding protein 1-like 2 [K13126]
* SRRM1 (102509535): serine/arginine repetitive matrix protein 1 isoform X16 [K13171]
* RNGTT (102516343): mRNA-capping enzyme [K13917; EC 2.7.7.50, 3.6.1.74]
* 102514126: nuclear RNA export factor 2 [K14284]
* 102516338: LOW QUALITY PROTEIN: nuclear RNA export factor 3 [K14284]
* NXF1 (102522387): nuclear RNA export factor 1 [K14284]
* 116662257: nuclear RNA export factor 3-like isoform X1 [K14284]
* NXT2 (102512919): NTF2-related export protein 2 isoform X1 [K14285]
* NXT1 (102513088): NTF2-related export protein 1 [K14285]
* PYM1 (102524414): partner of Y14 and mago isoform X1 [K14294]
* CASC3 (102506569): protein CASC3 [K14323]
* SAP18 (102503803): histone deacetylase complex subunit SAP18 [K14324]
* RNPS1 (102503437): RNA-binding protein with serine-rich domain 1 isoform X2 [K14325]
* UPF1 (102511479): regulator of nonsense transcripts 1 isoform X1 [K14326; EC 5.6.2.5, 5.6.2.3]
* UPF2 (102504956): regulator of nonsense transcripts 2 isoform X1 [K14327]
* UPF3A (102504055): regulator of nonsense transcripts 3A isoform X1 [K14328]
* UPF3B (102512452): regulator of nonsense transcripts 3B isoform X1 [K14328]
* PAPOLG (102503796): poly(A) polymerase gamma isoform X3 [K14376; EC 2.7.7.19]
* PAPOLA (102515429): poly(A) polymerase alpha isoform X1 [K14376; EC 2.7.7.19]
* 102516142: poly(A) polymerase beta [K14376; EC 2.7.7.19]
* PABPN1 (102515209): polyadenylate-binding protein 2 isoform X1 [K14396]
* PABPN1L (116658789): embryonic polyadenylate-binding protein 2 isoform X1 [K14396]
* NUDT21 (102515503): cleavage and polyadenylation specificity factor subunit 5 [K14397]
* CPSF7 (102504355): cleavage and polyadenylation specificity factor subunit 7 isoform X1 [K14398]
* CPSF6 (102505660): cleavage and polyadenylation specificity factor subunit 6 isoform X1 [K14398]
* CLP1 (102515013): polyribonucleotide 5'-hydroxyl-kinase Clp1 [K14399; EC 2.7.1.78]
* PCF11 (102513183): pre-mRNA cleavage complex 2 protein Pcf11 isoform X1 [K14400]
* CPSF1 (102514460): LOW QUALITY PROTEIN: cleavage and polyadenylation specificity factor subunit 1 [K14401]
* CPSF2 (102510764): cleavage and polyadenylation specificity factor subunit 2 [K14402]
* CPSF3 (102508573): cleavage and polyadenylation specificity factor subunit 3 isoform X2 [K14403; EC 3.1.27.-]
* CPSF4L (102511596): putative cleavage and polyadenylation specificity factor subunit 4-like protein isoform X1 [K14404]
* CPSF4 (102514002): cleavage and polyadenylation specificity factor subunit 4 isoform X1 [K14404]
* FIP1L1 (102513233): pre-mRNA 3'-end-processing factor FIP1 isoform X1 [K14405]
* CSTF1 (102514561): cleavage stimulation factor subunit 1 [K14406]
* CSTF2T (102509004): cleavage stimulation factor subunit 2 tau variant [K14407]
* CSTF2 (102514603): cleavage stimulation factor subunit 2 isoform X2 [K14407]
* CSTF3 (102506130): cleavage stimulation factor subunit 3 [K14408]
* SMG7 (102508423): protein SMG7 isoform X1 [K14409]
* MSI1 (102504978): RNA-binding protein Musashi homolog 1 isoform X1 [K14411]
* MSI2 (102508118): RNA-binding protein Musashi homolog 2 isoform X1 [K14411]
* DAZAP1 (102521938): DAZ-associated protein 1 isoform X1 [K14411]
* HBS1L (102518296): HBS1-like protein isoform X1 [K14416]
* WDR82 (102520820): WD repeat-containing protein 82 [K14962]
* WDR33 (102505582): pre-mRNA 3' end processing protein WDR33 isoform X2 [K15542]
* 102514252: RNA polymerase II subunit A C-terminal domain phosphatase SSU72 [K15544; EC 3.1.3.16]
* 102521052: RNA polymerase II subunit A C-terminal domain phosphatase SSU72 [K15544; EC 3.1.3.16]
* SSU72 (102523285): RNA polymerase II subunit A C-terminal domain phosphatase SSU72 [K15544; EC 3.1.3.16]
* DDX19A (102515962): ATP-dependent RNA helicase DDX19A isoform X1 [K18655; EC 5.6.2.7]
* 102516221: ATP-dependent RNA helicase DDX19B [K18655; EC 5.6.2.7]
* GLE1 (102512769): nucleoporin GLE1 isoform X1 [K18723]
* TARDBP (102510362): TAR DNA-binding protein 43 [K23600]
